Lelliottia_amnigena_S3_bc3__testmultiplegenomes_RAST_fbamodel_SEED_model (TheMEMOLab/SalmonMicrobialGenomeAtlas_SMGA): Transport (part 2 of 3)
Organism: Lelliottia amnigena
205 reactions and 387 genes.
The model file names no subsystems; reactions are grouped by the subsystem or pathway that their identifiers have in BiGG, VMH, KEGG or MetaCyc, so a group may be only a fragment of its pathway.

63. INSt2r (rxn05316_c0)
   H+ [extracellular_0] + Inosine [extracellular_0] ⇌ H+ [cytosol_0] + Inosine [cytosol_0]
   Genes: Lelliottia_amnigena_S3_bc3__testmultiplegenomes.RAST.CDS.1658 or Lelliottia_amnigena_S3_bc3__testmultiplegenomes.RAST.CDS.1657

64. ATP phosphohydrolase glycerol 3 phosphate importing (rxn05158_c0), EC 3.6.3.20, 7.6.2.j
   H2O [cytosol_0] + ATP [cytosol_0] + Glycerol-3-phosphate [extracellular_0] → ADP [cytosol_0] + Phosphate [cytosol_0] + H+ [cytosol_0] + Glycerol-3-phosphate [cytosol_0]
   Genes: Lelliottia_amnigena_S3_bc3__testmultiplegenomes.RAST.CDS.2186 or (Lelliottia_amnigena_S3_bc3__testmultiplegenomes.RAST.CDS.2189 or Lelliottia_amnigena_S3_bc3__testmultiplegenomes.RAST.CDS.2190) or Lelliottia_amnigena_S3_bc3__testmultiplegenomes.RAST.CDS.2187 or Lelliottia_amnigena_S3_bc3__testmultiplegenomes.RAST.CDS.2188

65. glycerol-3-phosphate transport in via proton symport (rxn05578_c0)
   H+ [extracellular_0] + Glycerol-3-phosphate [extracellular_0] ⇌ H+ [cytosol_0] + Glycerol-3-phosphate [cytosol_0]
   Genes: Lelliottia_amnigena_S3_bc3__testmultiplegenomes.RAST.CDS.999

66. Glucose dehydrogenase (ubiquinone-8 as acceptor) (periplasm) (rxn08608_c0)
   H2O [cytosol_0] + D-Glucose [cytosol_0] + Ubiquinone-8 [extracellular_0] → H+ [cytosol_0] + GLCN [cytosol_0] + Ubiquinol-8 [extracellular_0]
   Genes: Lelliottia_amnigena_S3_bc3__testmultiplegenomes.RAST.CDS.3943 or Lelliottia_amnigena_S3_bc3__testmultiplegenomes.RAST.CDS.3288

67. D gluconate transport via proton symport reversible (rxn05571_c0)
   H+ [extracellular_0] + GLCN [extracellular_0] ⇌ H+ [cytosol_0] + GLCN [cytosol_0]
   Genes: Lelliottia_amnigena_S3_bc3__testmultiplegenomes.RAST.CDS.2154

68. Urea-ABC transport (rxn05157_c0)
   H2O [cytosol_0] + ATP [cytosol_0] + Urea [extracellular_0] → ADP [cytosol_0] + Phosphate [cytosol_0] + H+ [cytosol_0] + Urea [cytosol_0]
   Genes: Lelliottia_amnigena_S3_bc3__testmultiplegenomes.RAST.CDS.4789 or Lelliottia_amnigena_S3_bc3__testmultiplegenomes.RAST.CDS.4788 or Lelliottia_amnigena_S3_bc3__testmultiplegenomes.RAST.CDS.4790 or Lelliottia_amnigena_S3_bc3__testmultiplegenomes.RAST.CDS.4791

69. Transport of cytidine extracellular (rxn05198_c0)
   H+ [extracellular_0] + Cytidine [extracellular_0] ⇌ H+ [cytosol_0] + Cytidine [cytosol_0]
   Genes: Lelliottia_amnigena_S3_bc3__testmultiplegenomes.RAST.CDS.1657 or Lelliottia_amnigena_S3_bc3__testmultiplegenomes.RAST.CDS.1658

70. calcium transport in/out via proton antiporter (rxn05514_c0), EC 2.A.19.-.-
   Ca2+ [cytosol_0] + H+ [extracellular_0] ⇌ Ca2+ [extracellular_0] + H+ [cytosol_0]
   Genes: Lelliottia_amnigena_S3_bc3__testmultiplegenomes.RAST.CDS.1934 or Lelliottia_amnigena_S3_bc3__testmultiplegenomes.RAST.CDS.409

71. Transport of thymidine extracellular (rxn05200_c0)
   H+ [extracellular_0] + Thymidine [extracellular_0] ⇌ H+ [cytosol_0] + Thymidine [cytosol_0]
   Genes: Lelliottia_amnigena_S3_bc3__testmultiplegenomes.RAST.CDS.1658 or Lelliottia_amnigena_S3_bc3__testmultiplegenomes.RAST.CDS.1657

72. L-arabinose transport via proton symport (rxn05500_c0)
   H+ [extracellular_0] + L-Arabinose [extracellular_0] ⇌ H+ [cytosol_0] + L-Arabinose [cytosol_0]
   Genes: Lelliottia_amnigena_S3_bc3__testmultiplegenomes.RAST.CDS.1576

73. oligopeptide transporting ATPase (rxn05539_c0), EC 3.6.3.23, 3.A.1.5.-
   H2O [cytosol_0] + ATP [cytosol_0] + Cys-Gly [extracellular_0] → ADP [cytosol_0] + Phosphate [cytosol_0] + H+ [cytosol_0] + Cys-Gly [cytosol_0]
   Genes: Lelliottia_amnigena_S3_bc3__testmultiplegenomes.RAST.CDS.2749 or Lelliottia_amnigena_S3_bc3__testmultiplegenomes.RAST.CDS.2751 or Lelliottia_amnigena_S3_bc3__testmultiplegenomes.RAST.CDS.2747 or Lelliottia_amnigena_S3_bc3__testmultiplegenomes.RAST.CDS.2748 or Lelliottia_amnigena_S3_bc3__testmultiplegenomes.RAST.CDS.2750

74. nickel transport via ABC system (rxn05174_c0), EC 3.6.3.24, 7.2.2.i
   H2O [cytosol_0] + ATP [cytosol_0] + Ni2+ [extracellular_0] → ADP [cytosol_0] + Phosphate [cytosol_0] + H+ [cytosol_0] + Ni2+ [cytosol_0]
   Genes: Lelliottia_amnigena_S3_bc3__testmultiplegenomes.RAST.CDS.4517 or Lelliottia_amnigena_S3_bc3__testmultiplegenomes.RAST.CDS.4514 or Lelliottia_amnigena_S3_bc3__testmultiplegenomes.RAST.CDS.4516 or (Lelliottia_amnigena_S3_bc3__testmultiplegenomes.RAST.CDS.881 or Lelliottia_amnigena_S3_bc3__testmultiplegenomes.RAST.CDS.3674 or Lelliottia_amnigena_S3_bc3__testmultiplegenomes.RAST.CDS.882 or Lelliottia_amnigena_S3_bc3__testmultiplegenomes.RAST.CDS.3675 or Lelliottia_amnigena_S3_bc3__testmultiplegenomes.RAST.CDS.3673 or Lelliottia_amnigena_S3_bc3__testmultiplegenomes.RAST.CDS.3379 or Lelliottia_amnigena_S3_bc3__testmultiplegenomes.RAST.CDS.3380) or Lelliottia_amnigena_S3_bc3__testmultiplegenomes.RAST.CDS.4515 or Lelliottia_amnigena_S3_bc3__testmultiplegenomes.RAST.CDS.4513 or (Lelliottia_amnigena_S3_bc3__testmultiplegenomes.RAST.CDS.883 or Lelliottia_amnigena_S3_bc3__testmultiplegenomes.RAST.CDS.3676 or Lelliottia_amnigena_S3_bc3__testmultiplegenomes.RAST.CDS.3384) or Lelliottia_amnigena_S3_bc3__testmultiplegenomes.RAST.CDS.1449 or (Lelliottia_amnigena_S3_bc3__testmultiplegenomes.RAST.CDS.3677 or Lelliottia_amnigena_S3_bc3__testmultiplegenomes.RAST.CDS.3383 or Lelliottia_amnigena_S3_bc3__testmultiplegenomes.RAST.CDS.884)

75. hexanesulfonate transport via ABC system (rxn05585_c0)
   H2O [cytosol_0] + ATP [cytosol_0] + hexanesulfonate [extracellular_0] → ADP [cytosol_0] + Phosphate [cytosol_0] + H+ [cytosol_0] + hexanesulfonate [cytosol_0]
   Genes: (Lelliottia_amnigena_S3_bc3__testmultiplegenomes.RAST.CDS.4065 or Lelliottia_amnigena_S3_bc3__testmultiplegenomes.RAST.CDS.4064) or (Lelliottia_amnigena_S3_bc3__testmultiplegenomes.RAST.CDS.4062 or Lelliottia_amnigena_S3_bc3__testmultiplegenomes.RAST.CDS.4061) or Lelliottia_amnigena_S3_bc3__testmultiplegenomes.RAST.CDS.4060

76. potassium irreversible transport via proton symporter (rxn05595_c0), EC 2.A.37.-.-
   H+ [extracellular_0] + K+ [extracellular_0] ⇌ H+ [cytosol_0] + K+ [cytosol_0]
   Genes: (Lelliottia_amnigena_S3_bc3__testmultiplegenomes.RAST.CDS.2038 or Lelliottia_amnigena_S3_bc3__testmultiplegenomes.RAST.CDS.2039) or Lelliottia_amnigena_S3_bc3__testmultiplegenomes.RAST.CDS.2496 or (Lelliottia_amnigena_S3_bc3__testmultiplegenomes.RAST.CDS.2291 or Lelliottia_amnigena_S3_bc3__testmultiplegenomes.RAST.CDS.2292)

77. NMN permease (periplasm) (rxn08995_c0)
   Nicotinamide ribonucleotide [extracellular_0] ⇌ Nicotinamide ribonucleotide [cytosol_0]
   Genes: Lelliottia_amnigena_S3_bc3__testmultiplegenomes.RAST.CDS.3849

78. Transport of deoxyadenosine extracellular (rxn05317_c0)
   H+ [extracellular_0] + Deoxyadenosine [extracellular_0] ⇌ H+ [cytosol_0] + Deoxyadenosine [cytosol_0]
   Genes: Lelliottia_amnigena_S3_bc3__testmultiplegenomes.RAST.CDS.1657 or Lelliottia_amnigena_S3_bc3__testmultiplegenomes.RAST.CDS.1658

79. FE3t4 (rxn05292_c0)
   fe3 [extracellular_0] → fe3 [cytosol_0]
   Genes: Lelliottia_amnigena_S3_bc3__testmultiplegenomes.RAST.CDS.4155 and Lelliottia_amnigena_S3_bc3__testmultiplegenomes.RAST.CDS.4156

80. Uridine permease (rxn05199_c0)
   H+ [extracellular_0] + Uridine [extracellular_0] ⇌ H+ [cytosol_0] + Uridine [cytosol_0]
   Genes: Lelliottia_amnigena_S3_bc3__testmultiplegenomes.RAST.CDS.1657 or Lelliottia_amnigena_S3_bc3__testmultiplegenomes.RAST.CDS.1658

81. Hexadecanoate transport via proton symport (rxn10162_c0)
   H+ [extracellular_0] + Palmitate [extracellular_0] ⇌ H+ [cytosol_0] + Palmitate [cytosol_0]
   Genes: Lelliottia_amnigena_S3_bc3__testmultiplegenomes.RAST.CDS.1093 or Lelliottia_amnigena_S3_bc3__testmultiplegenomes.RAST.CDS.4835

82. ATP phosphohydrolase polar amino acid importing (rxn05164_c0), EC 3.6.3.21
   H2O [cytosol_0] + ATP [cytosol_0] + L-Histidine [extracellular_0] → ADP [cytosol_0] + Phosphate [cytosol_0] + H+ [cytosol_0] + L-Histidine [cytosol_0]
   Genes: Lelliottia_amnigena_S3_bc3__testmultiplegenomes.RAST.CDS.1060 or Lelliottia_amnigena_S3_bc3__testmultiplegenomes.RAST.CDS.1056 or Lelliottia_amnigena_S3_bc3__testmultiplegenomes.RAST.CDS.1057 or (Lelliottia_amnigena_S3_bc3__testmultiplegenomes.RAST.CDS.1058 or Lelliottia_amnigena_S3_bc3__testmultiplegenomes.RAST.CDS.1059) or (Lelliottia_amnigena_S3_bc3__testmultiplegenomes.RAST.CDS.1055 or Lelliottia_amnigena_S3_bc3__testmultiplegenomes.RAST.CDS.1054)

83. HISt2 (rxn05299_c0)
   L-Histidine [extracellular_0] + H+ [extracellular_0] ⇌ H+ [cytosol_0] + L-Histidine [cytosol_0]
   Genes: unknown gene

84. Transport of deoxycytidine extracellular (rxn05205_c0)
   H+ [extracellular_0] + Deoxycytidine [extracellular_0] ⇌ H+ [cytosol_0] + Deoxycytidine [cytosol_0]
   Genes: (Lelliottia_amnigena_S3_bc3__testmultiplegenomes.RAST.CDS.1658 or Lelliottia_amnigena_S3_bc3__testmultiplegenomes.RAST.CDS.1657) or (Lelliottia_amnigena_S3_bc3__testmultiplegenomes.RAST.CDS.1111 or Lelliottia_amnigena_S3_bc3__testmultiplegenomes.RAST.CDS.1110 or Lelliottia_amnigena_S3_bc3__testmultiplegenomes.RAST.CDS.1112 or Lelliottia_amnigena_S3_bc3__testmultiplegenomes.RAST.CDS.4153)

85. ethanesulfonate transport via ABC system (rxn05552_c0)
   H2O [cytosol_0] + ATP [cytosol_0] + ethanesulfonate [extracellular_0] → ADP [cytosol_0] + Phosphate [cytosol_0] + H+ [cytosol_0] + ethanesulfonate [cytosol_0]
   Genes: (Lelliottia_amnigena_S3_bc3__testmultiplegenomes.RAST.CDS.4065 or Lelliottia_amnigena_S3_bc3__testmultiplegenomes.RAST.CDS.4064) or (Lelliottia_amnigena_S3_bc3__testmultiplegenomes.RAST.CDS.4062 or Lelliottia_amnigena_S3_bc3__testmultiplegenomes.RAST.CDS.4061) or Lelliottia_amnigena_S3_bc3__testmultiplegenomes.RAST.CDS.4060

86. 2-dehydro-3-deoxy-D-gluconate transport via proton symport, reversible (rxn05681_c0)
   H+ [extracellular_0] + 2-keto-3-deoxygluconate [extracellular_0] ⇌ H+ [cytosol_0] + 2-keto-3-deoxygluconate [cytosol_0]
   Genes: Lelliottia_amnigena_S3_bc3__testmultiplegenomes.RAST.CDS.2883

87. D serine transport via proton symport (rxn05649_c0), EC 2.A.3.1.-
   H+ [extracellular_0] + D-Serine [extracellular_0] ⇌ H+ [cytosol_0] + D-Serine [cytosol_0]
   Genes: Lelliottia_amnigena_S3_bc3__testmultiplegenomes.RAST.CDS.2961

88. SERt2 (rxn05307_c0), EC 2.A.42.-.-
   L-Serine [extracellular_0] + H+ [extracellular_0] ⇌ L-Serine [cytosol_0] + H+ [cytosol_0]
   Genes: Lelliottia_amnigena_S3_bc3__testmultiplegenomes.RAST.CDS.2961 or (Lelliottia_amnigena_S3_bc3__testmultiplegenomes.RAST.CDS.1523 or Lelliottia_amnigena_S3_bc3__testmultiplegenomes.RAST.CDS.1524)

89. ferrichrome transport via ABC system (rxn05188_c0)
   H2O [cytosol_0] + ATP [cytosol_0] + Ferrichrome [extracellular_0] → ADP [cytosol_0] + Phosphate [cytosol_0] + H+ [cytosol_0] + Ferrichrome [cytosol_0]
   Genes: Lelliottia_amnigena_S3_bc3__testmultiplegenomes.RAST.CDS.3312 and (Lelliottia_amnigena_S3_bc3__testmultiplegenomes.RAST.CDS.3310 or Lelliottia_amnigena_S3_bc3__testmultiplegenomes.RAST.CDS.3311) and (Lelliottia_amnigena_S3_bc3__testmultiplegenomes.RAST.CDS.3308 or Lelliottia_amnigena_S3_bc3__testmultiplegenomes.RAST.CDS.3309)

90. D methionine transport via ABC system (rxn05183_c0), EC 7.4.2.j
   H2O [cytosol_0] + ATP [cytosol_0] + D-Methionine [extracellular_0] → ADP [cytosol_0] + Phosphate [cytosol_0] + H+ [cytosol_0] + D-Methionine [cytosol_0]
   Genes: (Lelliottia_amnigena_S3_bc3__testmultiplegenomes.RAST.CDS.4442 or Lelliottia_amnigena_S3_bc3__testmultiplegenomes.RAST.CDS.3367 or Lelliottia_amnigena_S3_bc3__testmultiplegenomes.RAST.CDS.3578) and (Lelliottia_amnigena_S3_bc3__testmultiplegenomes.RAST.CDS.3366 or Lelliottia_amnigena_S3_bc3__testmultiplegenomes.RAST.CDS.4443 or Lelliottia_amnigena_S3_bc3__testmultiplegenomes.RAST.CDS.3365 or Lelliottia_amnigena_S3_bc3__testmultiplegenomes.RAST.CDS.3576)

91. Aspartate-H+ symport (rxn05217_c0)
   L-Aspartate [extracellular_0] + H+ [extracellular_0] ⇌ L-Aspartate [cytosol_0] + H+ [cytosol_0]
   Genes: Lelliottia_amnigena_S3_bc3__testmultiplegenomes.RAST.CDS.2847 or Lelliottia_amnigena_S3_bc3__testmultiplegenomes.RAST.CDS.2847

92. L-asparate transport via proton symport (3 H) (rxn10155_c0)
   L-Aspartate [extracellular_0] + 3 H+ [extracellular_0] → L-Aspartate [cytosol_0] + 3 H+ [cytosol_0]
   Genes: Lelliottia_amnigena_S3_bc3__testmultiplegenomes.RAST.CDS.583 or Lelliottia_amnigena_S3_bc3__testmultiplegenomes.RAST.CDS.2902

93. L-alanine transport in via proton symport (rxn05496_c0)
   L-Alanine [extracellular_0] + H+ [extracellular_0] ⇌ L-Alanine [cytosol_0] + H+ [cytosol_0]
   Genes: Lelliottia_amnigena_S3_bc3__testmultiplegenomes.RAST.CDS.3174

94. Gly-Cys ABC transporters (rxn12848_c0), EC 3.A.1.5.-
   H2O [cytosol_0] + ATP [cytosol_0] + Gly-Cys [extracellular_0] → ADP [cytosol_0] + Phosphate [cytosol_0] + H+ [cytosol_0] + Gly-Cys [cytosol_0]
   Genes: Lelliottia_amnigena_S3_bc3__testmultiplegenomes.RAST.CDS.371 or Lelliottia_amnigena_S3_bc3__testmultiplegenomes.RAST.CDS.370

95. deoxyguanosine transport in via proton symport (periplasm) (rxn08323_c0)
   H+ [extracellular_0] + Deoxyguanosine [extracellular_0] ⇌ H+ [cytosol_0] + Deoxyguanosine [cytosol_0]
   Genes: Lelliottia_amnigena_S3_bc3__testmultiplegenomes.RAST.CDS.1658 or Lelliottia_amnigena_S3_bc3__testmultiplegenomes.RAST.CDS.1657

96. putrescine transport via ABC system (rxn05163_c0), EC 3.6.3.31
   H2O [cytosol_0] + ATP [cytosol_0] + Putrescine [extracellular_0] → ADP [cytosol_0] + Phosphate [cytosol_0] + H+ [cytosol_0] + Putrescine [cytosol_0]
   Genes: (Lelliottia_amnigena_S3_bc3__testmultiplegenomes.RAST.CDS.3962 and Lelliottia_amnigena_S3_bc3__testmultiplegenomes.RAST.CDS.3964 and Lelliottia_amnigena_S3_bc3__testmultiplegenomes.RAST.CDS.3963) or Lelliottia_amnigena_S3_bc3__testmultiplegenomes.RAST.CDS.4264 or Lelliottia_amnigena_S3_bc3__testmultiplegenomes.RAST.CDS.4263 or Lelliottia_amnigena_S3_bc3__testmultiplegenomes.RAST.CDS.3961 or Lelliottia_amnigena_S3_bc3__testmultiplegenomes.RAST.CDS.4266 or Lelliottia_amnigena_S3_bc3__testmultiplegenomes.RAST.CDS.4265

97. D glucuronate transport via proton symport reversible (rxn05574_c0), EC 2.A.1.14.-
   H+ [extracellular_0] + Glucuronate [extracellular_0] ⇌ H+ [cytosol_0] + Glucuronate [cytosol_0]
   Genes: Lelliottia_amnigena_S3_bc3__testmultiplegenomes.RAST.CDS.3927 or Lelliottia_amnigena_S3_bc3__testmultiplegenomes.RAST.CDS.1845

98. Xanthine ion-coupled transport (rxn05202_c0), EC 2.A.40.-.-
   H+ [extracellular_0] + XAN [extracellular_0] ⇌ H+ [cytosol_0] + XAN [cytosol_0]
   Genes: Lelliottia_amnigena_S3_bc3__testmultiplegenomes.RAST.CDS.2626 or Lelliottia_amnigena_S3_bc3__testmultiplegenomes.RAST.CDS.2626

99. L-asparagine transport in via proton symport (rxn05508_c0)
   H+ [extracellular_0] + L-Asparagine [extracellular_0] ⇌ H+ [cytosol_0] + L-Asparagine [cytosol_0]
   Genes: Lelliottia_amnigena_S3_bc3__testmultiplegenomes.RAST.CDS.141

100. 3-phenylpropionate transport via proton symport, reversible (periplasm) (rxn09182_c0)
   H+ [extracellular_0] + Phenylpropanoate [extracellular_0] ⇌ H+ [cytosol_0] + Phenylpropanoate [cytosol_0]
   Genes: Lelliottia_amnigena_S3_bc3__testmultiplegenomes.RAST.CDS.1232

101. deoxyinosine transport in via proton symport (periplasm) (rxn08343_c0)
   H+ [extracellular_0] + Deoxyinosine [extracellular_0] ⇌ H+ [cytosol_0] + Deoxyinosine [cytosol_0]
   Genes: Lelliottia_amnigena_S3_bc3__testmultiplegenomes.RAST.CDS.1658 or Lelliottia_amnigena_S3_bc3__testmultiplegenomes.RAST.CDS.1657

102. L arabinose transport via ABC system (rxn05173_c0)
   H2O [cytosol_0] + ATP [cytosol_0] + L-Arabinose [extracellular_0] → ADP [cytosol_0] + Phosphate [cytosol_0] + H+ [cytosol_0] + L-Arabinose [cytosol_0]
   Genes: Lelliottia_amnigena_S3_bc3__testmultiplegenomes.RAST.CDS.580 or Lelliottia_amnigena_S3_bc3__testmultiplegenomes.RAST.CDS.579 or Lelliottia_amnigena_S3_bc3__testmultiplegenomes.RAST.CDS.578

103. ATP phosphohydrolase disaccharide importing (rxn05608_c0), EC 3.6.3.18
   H2O [cytosol_0] + ATP [cytosol_0] + Amylotriose [extracellular_0] → ADP [cytosol_0] + Phosphate [cytosol_0] + H+ [cytosol_0] + Amylotriose [cytosol_0]
   Genes: Lelliottia_amnigena_S3_bc3__testmultiplegenomes.RAST.CDS.2810 or (Lelliottia_amnigena_S3_bc3__testmultiplegenomes.RAST.CDS.2809 or Lelliottia_amnigena_S3_bc3__testmultiplegenomes.RAST.CDS.2808)

104. D galacturonate transport via proton symport reversible (rxn05673_c0), EC 2.A.1.14.-
   H+ [extracellular_0] + D-Galacturonate [extracellular_0] ⇌ H+ [cytosol_0] + D-Galacturonate [cytosol_0]
   Genes: Lelliottia_amnigena_S3_bc3__testmultiplegenomes.RAST.CDS.1845 or Lelliottia_amnigena_S3_bc3__testmultiplegenomes.RAST.CDS.3927

105. D alanine transport via proton symport (rxn05494_c0), EC 2.A.3.1.-
   H+ [extracellular_0] + D-Alanine [extracellular_0] ⇌ H+ [cytosol_0] + D-Alanine [cytosol_0]
   Genes: Lelliottia_amnigena_S3_bc3__testmultiplegenomes.RAST.CDS.2961 or Lelliottia_amnigena_S3_bc3__testmultiplegenomes.RAST.CDS.2961

106. ATP phosphohydrolase polar amino acid importing (rxn05152_c0), EC 3.6.3.21
   H2O [cytosol_0] + ATP [cytosol_0] + L-Aspartate [extracellular_0] → ADP [cytosol_0] + Phosphate [cytosol_0] + L-Aspartate [cytosol_0] + H+ [cytosol_0]
   Genes: Lelliottia_amnigena_S3_bc3__testmultiplegenomes.RAST.CDS.3774 or Lelliottia_amnigena_S3_bc3__testmultiplegenomes.RAST.CDS.3776 or Lelliottia_amnigena_S3_bc3__testmultiplegenomes.RAST.CDS.3775 or Lelliottia_amnigena_S3_bc3__testmultiplegenomes.RAST.CDS.3777

107. D-galactonate transport via proton symport (periplasm) (rxn08578_c0)
   H+ [extracellular_0] + D-Galactonate [extracellular_0] ⇌ H+ [cytosol_0] + D-Galactonate [cytosol_0]
   Genes: Lelliottia_amnigena_S3_bc3__testmultiplegenomes.RAST.CDS.2546

108. K plus importing ATPase (rxn08762_c0), EC 3.6.3.10, 3.6.3.12, 7.2.2.d
   H2O [cytosol_0] + ATP [cytosol_0] + K+ [extracellular_0] → ADP [cytosol_0] + Phosphate [cytosol_0] + H+ [cytosol_0] + K+ [cytosol_0]
   Genes: Lelliottia_amnigena_S3_bc3__testmultiplegenomes.RAST.CDS.3808 or Lelliottia_amnigena_S3_bc3__testmultiplegenomes.RAST.CDS.3807 or Lelliottia_amnigena_S3_bc3__testmultiplegenomes.RAST.CDS.3809

109. iron (II) transport via diffusion (extracellular to periplasm) (rxn08475_c0)
   Fe2+ [cytosol_0] ⇌ Fe2+ [extracellular_0]
   Genes: Lelliottia_amnigena_S3_bc3__testmultiplegenomes.RAST.CDS.4154 or Lelliottia_amnigena_S3_bc3__testmultiplegenomes.RAST.CDS.2148

110. Maltose-ABC transport (rxn05170_c0), EC 3.6.3.18, 3.6.3.19, 3.A.1.1.-
   H2O [cytosol_0] + ATP [cytosol_0] + Maltose [extracellular_0] → ADP [cytosol_0] + Phosphate [cytosol_0] + H+ [cytosol_0] + Maltose [cytosol_0]
   Genes: Lelliottia_amnigena_S3_bc3__testmultiplegenomes.RAST.CDS.2807 or (Lelliottia_amnigena_S3_bc3__testmultiplegenomes.RAST.CDS.1570 or Lelliottia_amnigena_S3_bc3__testmultiplegenomes.RAST.CDS.3415) or Lelliottia_amnigena_S3_bc3__testmultiplegenomes.RAST.CDS.2810 or Lelliottia_amnigena_S3_bc3__testmultiplegenomes.RAST.CDS.2806 or (Lelliottia_amnigena_S3_bc3__testmultiplegenomes.RAST.CDS.3415 or Lelliottia_amnigena_S3_bc3__testmultiplegenomes.RAST.CDS.1569) or (Lelliottia_amnigena_S3_bc3__testmultiplegenomes.RAST.CDS.2809 or Lelliottia_amnigena_S3_bc3__testmultiplegenomes.RAST.CDS.2808) or Lelliottia_amnigena_S3_bc3__testmultiplegenomes.RAST.CDS.2805

111. Isethionate transport via ABC system (rxn05594_c0)
   H2O [cytosol_0] + ATP [cytosol_0] + Isethionate [extracellular_0] → ADP [cytosol_0] + Phosphate [cytosol_0] + H+ [cytosol_0] + Isethionate [cytosol_0]
   Genes: (Lelliottia_amnigena_S3_bc3__testmultiplegenomes.RAST.CDS.4065 or Lelliottia_amnigena_S3_bc3__testmultiplegenomes.RAST.CDS.4064) or (Lelliottia_amnigena_S3_bc3__testmultiplegenomes.RAST.CDS.4061 or Lelliottia_amnigena_S3_bc3__testmultiplegenomes.RAST.CDS.4062) or Lelliottia_amnigena_S3_bc3__testmultiplegenomes.RAST.CDS.4060

112. butanesulfonate transport via ABC system (rxn05512_c0)
   H2O [cytosol_0] + ATP [cytosol_0] + butanesulfonate [extracellular_0] → ADP [cytosol_0] + Phosphate [cytosol_0] + H+ [cytosol_0] + butanesulfonate [cytosol_0]
   Genes: (Lelliottia_amnigena_S3_bc3__testmultiplegenomes.RAST.CDS.4065 or Lelliottia_amnigena_S3_bc3__testmultiplegenomes.RAST.CDS.4064) or (Lelliottia_amnigena_S3_bc3__testmultiplegenomes.RAST.CDS.4062 or Lelliottia_amnigena_S3_bc3__testmultiplegenomes.RAST.CDS.4061) or Lelliottia_amnigena_S3_bc3__testmultiplegenomes.RAST.CDS.4060

113. Glycine betaine transport via ABC system (rxn05181_c0), EC 3.A.1.12.-
   H2O [cytosol_0] + ATP [cytosol_0] + BET [extracellular_0] → ADP [cytosol_0] + Phosphate [cytosol_0] + H+ [cytosol_0] + BET [cytosol_0]
   Genes: Lelliottia_amnigena_S3_bc3__testmultiplegenomes.RAST.CDS.911 or Lelliottia_amnigena_S3_bc3__testmultiplegenomes.RAST.CDS.912 or Lelliottia_amnigena_S3_bc3__testmultiplegenomes.RAST.CDS.913 or Lelliottia_amnigena_S3_bc3__testmultiplegenomes.RAST.CDS.1420 or Lelliottia_amnigena_S3_bc3__testmultiplegenomes.RAST.CDS.1418 or Lelliottia_amnigena_S3_bc3__testmultiplegenomes.RAST.CDS.1419 or Lelliottia_amnigena_S3_bc3__testmultiplegenomes.RAST.CDS.910

114. Glycine betaine transport via proton symport reversible (rxn05579_c0), EC 2.A.1.6.-
   H+ [extracellular_0] + BET [extracellular_0] ⇌ H+ [cytosol_0] + BET [cytosol_0]
   Genes: Lelliottia_amnigena_S3_bc3__testmultiplegenomes.RAST.CDS.3177 or Lelliottia_amnigena_S3_bc3__testmultiplegenomes.RAST.CDS.3178 or Lelliottia_amnigena_S3_bc3__testmultiplegenomes.RAST.CDS.2885

115. L-tryptophan transport in via proton symport (rxn05663_c0), EC 2.A.3.1.-
   L-Tryptophan [extracellular_0] + H+ [extracellular_0] ⇌ L-Tryptophan [cytosol_0] + H+ [cytosol_0]
   Genes: (Lelliottia_amnigena_S3_bc3__testmultiplegenomes.RAST.CDS.1898 or Lelliottia_amnigena_S3_bc3__testmultiplegenomes.RAST.CDS.1899) or Lelliottia_amnigena_S3_bc3__testmultiplegenomes.RAST.CDS.3271

116. sulfate transporting ATPase (rxn05153_c0), EC 3.6.3.25
   H2O [cytosol_0] + ATP [cytosol_0] + Sulfate [extracellular_0] → ADP [cytosol_0] + Phosphate [cytosol_0] + Sulfate [cytosol_0] + H+ [cytosol_0]
   Genes: (Lelliottia_amnigena_S3_bc3__testmultiplegenomes.RAST.CDS.1138 and (Lelliottia_amnigena_S3_bc3__testmultiplegenomes.RAST.CDS.1136 or Lelliottia_amnigena_S3_bc3__testmultiplegenomes.RAST.CDS.1135) and Lelliottia_amnigena_S3_bc3__testmultiplegenomes.RAST.CDS.1137 and Lelliottia_amnigena_S3_bc3__testmultiplegenomes.RAST.CDS.1134) or Lelliottia_amnigena_S3_bc3__testmultiplegenomes.RAST.CDS.1127

117. ATP phosphohydrolase ferric ion transporting (rxn05195_c0), EC 3.6.3.30, 7.2.2.e
   H2O [cytosol_0] + ATP [cytosol_0] + fe3 [extracellular_0] → ADP [cytosol_0] + Phosphate [cytosol_0] + H+ [cytosol_0] + fe3 [cytosol_0]
   Genes: unknown gene

118. Tetradecanoate transport via proton symport (rxn10163_c0)
   H+ [extracellular_0] + Myristic acid [extracellular_0] ⇌ H+ [cytosol_0] + Myristic acid [cytosol_0]
   Genes: Lelliottia_amnigena_S3_bc3__testmultiplegenomes.RAST.CDS.4835 or Lelliottia_amnigena_S3_bc3__testmultiplegenomes.RAST.CDS.1093

119. D glucarate transport via proton symport reversible (rxn05572_c0), EC 2.A.3.1.-
   H+ [extracellular_0] + D-Glucarate [extracellular_0] ⇌ H+ [cytosol_0] + D-Glucarate [cytosol_0]
   Genes: Lelliottia_amnigena_S3_bc3__testmultiplegenomes.RAST.CDS.1514 or Lelliottia_amnigena_S3_bc3__testmultiplegenomes.RAST.CDS.1868 or Lelliottia_amnigena_S3_bc3__testmultiplegenomes.RAST.CDS.1869

120. phosphonate transporting ATPase (rxn13892_c0), EC 3.6.3.28, 7.3.2.2
   H2O [cytosol_0] + ATP [cytosol_0] + Phosphonate [extracellular_0] → ADP [cytosol_0] + Phosphate [cytosol_0] + H+ [cytosol_0] + Phosphonate [cytosol_0]
   Genes: Lelliottia_amnigena_S3_bc3__testmultiplegenomes.RAST.CDS.2877 or Lelliottia_amnigena_S3_bc3__testmultiplegenomes.RAST.CDS.2876 or Lelliottia_amnigena_S3_bc3__testmultiplegenomes.RAST.CDS.2875

121. manganese transport in via proton symport (rxn05618_c0), EC 2.A.55.-.-
   Mn2+ [extracellular_0] + H+ [extracellular_0] → Mn2+ [cytosol_0] + H+ [cytosol_0]
   Genes: Lelliottia_amnigena_S3_bc3__testmultiplegenomes.RAST.CDS.1109 or Lelliottia_amnigena_S3_bc3__testmultiplegenomes.RAST.CDS.1108

122. Guanosine ion-coupled transport (rxn05204_c0)
   H+ [extracellular_0] + Guanosine [extracellular_0] ⇌ H+ [cytosol_0] + Guanosine [cytosol_0]
   Genes: Lelliottia_amnigena_S3_bc3__testmultiplegenomes.RAST.CDS.1658 or Lelliottia_amnigena_S3_bc3__testmultiplegenomes.RAST.CDS.1657

123. L-methionine S-oxide transport via ABC system (rxn05613_c0)
   H2O [cytosol_0] + ATP [cytosol_0] + L-Methionine S-oxide [extracellular_0] → ADP [cytosol_0] + Phosphate [cytosol_0] + H+ [cytosol_0] + L-Methionine S-oxide [cytosol_0]
   Genes: (Lelliottia_amnigena_S3_bc3__testmultiplegenomes.RAST.CDS.3578 or Lelliottia_amnigena_S3_bc3__testmultiplegenomes.RAST.CDS.4442 or Lelliottia_amnigena_S3_bc3__testmultiplegenomes.RAST.CDS.3367) and (Lelliottia_amnigena_S3_bc3__testmultiplegenomes.RAST.CDS.3576 or Lelliottia_amnigena_S3_bc3__testmultiplegenomes.RAST.CDS.3366 or Lelliottia_amnigena_S3_bc3__testmultiplegenomes.RAST.CDS.3365 or Lelliottia_amnigena_S3_bc3__testmultiplegenomes.RAST.CDS.4443)

124. chloride (Cl-1) transport via diffusion (extracellular to periplasm) (rxn08234_c0)
   Cl- [cytosol_0] ⇌ Cl- [extracellular_0]
   Genes: (Lelliottia_amnigena_S3_bc3__testmultiplegenomes.RAST.CDS.2339 or Lelliottia_amnigena_S3_bc3__testmultiplegenomes.RAST.CDS.1104 or Lelliottia_amnigena_S3_bc3__testmultiplegenomes.RAST.CDS.3182) or (Lelliottia_amnigena_S3_bc3__testmultiplegenomes.RAST.CDS.2339 or Lelliottia_amnigena_S3_bc3__testmultiplegenomes.RAST.CDS.3182 or Lelliottia_amnigena_S3_bc3__testmultiplegenomes.RAST.CDS.1104)

125. Mercury (Hg+2) ABC transporter (periplasm) (rxn08715_c0)
   H2O [cytosol_0] + ATP [cytosol_0] + Hg2+ [cytosol_0] → ADP [cytosol_0] + Phosphate [cytosol_0] + H+ [cytosol_0] + Hg2+ [extracellular_0]
   Genes: Lelliottia_amnigena_S3_bc3__testmultiplegenomes.RAST.CDS.2208 or Lelliottia_amnigena_S3_bc3__testmultiplegenomes.RAST.CDS.2209 or Lelliottia_amnigena_S3_bc3__testmultiplegenomes.RAST.CDS.3565

126. D-malate transport in via proton symport (rxn05603_c0)
   H+ [extracellular_0] + D-Malate [extracellular_0] ⇌ H+ [cytosol_0] + D-Malate [cytosol_0]
   Genes: Lelliottia_amnigena_S3_bc3__testmultiplegenomes.RAST.CDS.2262 or Lelliottia_amnigena_S3_bc3__testmultiplegenomes.RAST.CDS.2261

127. ATP phosphohydrolase polar amino acid importing (rxn05154_c0), EC 3.6.3.21, 3.A.1.3.-
   H2O [cytosol_0] + ATP [cytosol_0] + L-Arginine [extracellular_0] → ADP [cytosol_0] + Phosphate [cytosol_0] + L-Arginine [cytosol_0] + H+ [cytosol_0]
   Genes: Lelliottia_amnigena_S3_bc3__testmultiplegenomes.RAST.CDS.3972 or (Lelliottia_amnigena_S3_bc3__testmultiplegenomes.RAST.CDS.3974 or Lelliottia_amnigena_S3_bc3__testmultiplegenomes.RAST.CDS.3975) or Lelliottia_amnigena_S3_bc3__testmultiplegenomes.RAST.CDS.3971 or Lelliottia_amnigena_S3_bc3__testmultiplegenomes.RAST.CDS.3973 or Lelliottia_amnigena_S3_bc3__testmultiplegenomes.RAST.CDS.3970